Path2Models BMID000000141419: Fructose and mannose metabolism
Organism: Plasmodium yoelii yoelii 17XNL
12 reactions and 8 genes.
The model assigns no subsystems; reactions are grouped by the KEGG pathway of their KEGG reaction, so a group may be only a fragment of its pathway. Arrows are two-way because the pipeline did not curate directions.

- D-fructofuranose 1,6-bisphosphate(4-) <-> D-glyceraldehyde 3-phosphate + glycerone phosphate in the intracellular. D-fructose-1,6-bisphosphate D-glyceraldehyde-3-phosphate-lyase (glycerone-phosphate-forming) (EC 4.1.2.13), encoded by PY03709.
- glycerone phosphate <-> D-glyceraldehyde 3-phosphate in the intracellular. D-glyceraldehyde-3-phosphate aldose-ketose-isomerase (EC 5.3.1.1), encoded by PY00756 or PY04306.
- D-glyceraldehyde + glycerone phosphate <-> D-fructofuranose 1-phosphate(2-) in the intracellular. D-Fructose 1-phosphate D-glyceraldehyde-3-phosphate-lyase (EC 4.1.2.13), encoded by PY03709.
- H(+) + D-fructofuranose 1,6-bisphosphate(4-) + ADP <-> ATP + beta-D-fructofuranose 6-phosphate(2-) in the intracellular. ATP:D-fructose-6-phosphate 1-phosphotransferase (EC 2.7.1.11), encoded by PY01321.
- H(+) + ADP + beta-D-fructofuranose 6-phosphate(2-) <-> beta-D-fructofuranose + ATP in the intracellular. ATP:D-fructose 6-phosphotransferase (EC 2.7.1.1, 2.7.1.4), encoded by PY02030.
- H2O + D-fructofuranose 1,6-bisphosphate(4-) <-> beta-D-fructofuranose 6-phosphate(2-) + phosphate in the intracellular. D-Fructose-1,6-bisphosphate 1-phosphohydrolase (EC 3.1.3.11), encoded by PY01321.
- H2O + GDP-4-dehydro-6-deoxy-alpha-D-mannose(2-) <-> GDP-alpha-D-mannose in the intracellular. GDP-mannose 4,6-hydro-lyase (GDP-4-dehydro-6-deoxy-D-mannose-forming) (EC 4.2.1.47), encoded by PY06463.
- H(+) + GTP + alpha-D-mannose 1-phosphate(2-) <-> diphosphate(3-) + GDP-alpha-D-mannose in the intracellular. GTP:alpha-D-mannose-1-phosphate guanylyltransferase (EC 2.7.7.13), encoded by PY05717.
- H(+) + GDP-alpha-D-mannose + phosphate <-> H(+) + GDP(2-) + alpha-D-mannose 1-phosphate(2-) in the intracellular. GDP:D-mannose-1-phosphate guanylyltransferase (EC 2.7.7.22), encoded by PY05717.
- alpha-D-mannose 1-phosphate(2-) <-> D-mannopyranose 6-phosphate(2-) in the intracellular. D-mannose 6-phosphate 1,6-phosphomutase (EC 5.4.2.8), encoded by PY00199.
- H(+) + D-mannopyranose 6-phosphate(2-) + ADP <-> D-mannopyranose + ATP in the intracellular. ATP:D-mannose 6-phosphotransferase (EC 2.7.1.1, 2.7.1.7), encoded by PY02030.
- 2 H(+) + D-mannopyranose 6-phosphate(2-) + Protein histidine <-> D-mannopyranose + Protein N(pi)-phospho-L-histidine in the intracellular. Protein-N(pai)-phosphohistidine:sugar N(pai)-phosphotransferase (EC 2.7.1.69), encoded by PY02030.

Genes: PY03709, PY00756, PY04306, PY01321, PY02030, PY00199, PY06463, PY05717